S-adenosyl-L-methionine biosynthesis in Phytophthora palmivora

Class: Amino-acid biosynthesis. Proteins placed by automatic annotation (unreviewed entries).

Other members. Genes: PHPALM_10790 (A0A2P4Y3U5)
